Alanine and Aspartate Metabolism in Legionella pneumophila subsp pneumophila str Philadelphia 1
Subsystem of EMBL GEMs Legionella pneumophila subsp pneumophila str Philadelphia 1, a genome-scale metabolic model of Legionella pneumophila subsp pneumophila str Philadelphia 1. It holds 7 reactions and 8 genes.
The model file names no subsystems; reactions are grouped by the subsystem or pathway that their identifiers have in BiGG, VMH, KEGG or MetaCyc, so a group may be only a fragment of its pathway.

1. Alanine racemase (ALAR), EC 5.1.1.1
   L-Alanine <=> D-Alanine  (cytosol)
   Genes: YP_094775.1 or YP_096529.1

2. L-alanine transaminase (ALATA_L), EC 2.6.1.2
   2-Oxoglutarate + L-Alanine <=> L-Glutamate + Pyruvate  (cytosol)
   Genes: YP_095488.1

3. Aspartate transaminase (ASPTA), EC 2.6.1.1
   2-Oxoglutarate + L-Aspartate <=> L-Glutamate + Oxaloacetate  (cytosol)
   Genes: YP_094124.1 or YP_096539.1

4. L-asparaginase (ASNNpp), EC 3.5.1.38
   L-Asparagine + H2O => L-Aspartate + Ammonium  (periplasm)
   Genes: YP_096867.1

5. L-asparaginase (ASNN), EC 3.5.1.38
   L-Asparagine + H2O => L-Aspartate + Ammonium  (cytosol)
   Genes: YP_096867.1

6. Asparagine synthase (glutamine-hydrolysing) (ASNS1), EC 6.3.5.4
   L-Aspartate + ATP + L-Glutamine + H2O => AMP + L-Asparagine + L-Glutamate + H+ + Diphosphate  (cytosol)
   Genes: YP_096942.1

7. L-aspartate oxidase (ASPO1), EC 1.4.3.2
   L-Aspartate + H2O + O2 => Hydrogen peroxide + Ammonium + Oxaloacetate  (cytosol)
   Genes: YP_094835.1